(R)-pantothenate biosynthesis in Hoylesella saccharolytica F0055

Class: Cofactor biosynthesis. Proteins placed by automatic annotation (unreviewed entries).

Sub-pathway: (R)-pantoate from 3-methyl-2-oxobutanoate
Step 1 of 2: 3-methyl-2-oxobutanoate hydroxymethyltransferase (EC 2.1.2.11). Genes: panB (HMPREF9151_00671, L1NHA1)
  (6R)-5,10-methylene-5,6,7,8-tetrahydrofolate + 3-methyl-2-oxobutanoate + H2O = 2-dehydropantoate + (6S)-5,6,7,8-tetrahydrofolate [RHEA:11824]

Sub-pathway: beta-alanine from L-aspartate
Step 1 of 1: aspartate 1-decarboxylase (EC 4.1.1.11). Genes: panD (HMPREF9151_00354, L1NJ76)
  L-aspartate + H(+) = beta-alanine + CO2 [RHEA:19497]

Sub-pathway: (R)-pantothenate from (R)-pantoate and beta-alanine
Step 1 of 1: pantoate--beta-alanine ligase (AMP-forming) (EC 6.3.2.1). Genes: panC (HMPREF9151_00355, L1NIT7)
  (R)-pantoate + beta-alanine + ATP = (R)-pantothenate + AMP + diphosphate + H(+) [RHEA:10912]
